One subsystem of AGORA2 Flavonifractor plautii ERR1022312, a genome-scale metabolic model of Flavonifractor plautii ERR1022312, version 2.01: 8 reactions and 8 genes.

1. acetyl-CoA C-acyltransferase (butanoyl-CoA) (r), EC 2.3.1.16
   Acetyl-CoA + Butanoyl-CoA ⇌ 3-Oxohexanoyl-CoA + CoA  (cytosol)
   Genes: (ERR1022312.contigs.RAST.CDS.4351 or ERR1022312.contigs.RAST.CDS.2113 or ERR1022312.contigs.RAST.CDS.2988 or ERR1022312.contigs.RAST.CDS.4721 or ERR1022312.contigs.RAST.CDS.4745) or (ERR1022312.contigs.RAST.CDS.4351 or ERR1022312.contigs.RAST.CDS.2113 or ERR1022312.contigs.RAST.CDS.2988 or ERR1022312.contigs.RAST.CDS.4721 or ERR1022312.contigs.RAST.CDS.4745)

2. acetyl-CoA C-acyltransferase (hexanoyl-CoA) (r), EC 2.3.1.16
   Acetyl-CoA + Hexanoyl-CoA (n-C6:0CoA) ⇌ 3-Oxooctanoyl-CoA + CoA  (cytosol)
   Genes: ERR1022312.contigs.RAST.CDS.2113 or ERR1022312.contigs.RAST.CDS.2988 or ERR1022312.contigs.RAST.CDS.4351 or ERR1022312.contigs.RAST.CDS.4745 or ERR1022312.contigs.RAST.CDS.4721

3. acetyl-CoA C-acyltransferase (octanoyl-CoA) (r), EC 2.3.1.16
   Acetyl-CoA + Octanoyl-CoA (n-C8:0CoA) ⇌ 3-Oxodecanoyl-CoA + CoA  (cytosol)
   Genes: ERR1022312.contigs.RAST.CDS.4745 or ERR1022312.contigs.RAST.CDS.4721 or ERR1022312.contigs.RAST.CDS.2988 or ERR1022312.contigs.RAST.CDS.2113 or ERR1022312.contigs.RAST.CDS.4351

4. acetyl-CoA C-acyltransferase (decanoyl-CoA) (r), EC 2.3.1.16
   Acetyl-CoA + Decanoyl-CoA (n-C10:0CoA) ⇌ 3-Oxododecanoyl-CoA + CoA  (cytosol)
   Genes: ERR1022312.contigs.RAST.CDS.2988 or ERR1022312.contigs.RAST.CDS.2113 or ERR1022312.contigs.RAST.CDS.4351 or ERR1022312.contigs.RAST.CDS.4745 or ERR1022312.contigs.RAST.CDS.4721

5. acetyl-CoA C-acyltransferase (dodecanoyl-CoA) (r), EC 2.3.1.16
   Acetyl-CoA + Dodecanoyl-CoA (n-C12:0CoA) ⇌ 3-Oxotetradecanoyl-CoA + CoA  (cytosol)
   Genes: ERR1022312.contigs.RAST.CDS.4745 or ERR1022312.contigs.RAST.CDS.4721 or ERR1022312.contigs.RAST.CDS.2988 or ERR1022312.contigs.RAST.CDS.2113 or ERR1022312.contigs.RAST.CDS.4351

6. acetyl-CoA C-acyltransferase (tetradecanoyl-CoA) (r), EC 2.3.1.16
   Acetyl-CoA + Tetradecanoyl-CoA (n-C14:0CoA) ⇌ 3-oxopalmitoyl-CoA(4-) + CoA  (cytosol)
   Genes: ERR1022312.contigs.RAST.CDS.4721 or ERR1022312.contigs.RAST.CDS.4745 or ERR1022312.contigs.RAST.CDS.4351 or ERR1022312.contigs.RAST.CDS.2113 or ERR1022312.contigs.RAST.CDS.2988

7. Acetyl Coenzyme A Acp Transacylase, EC 2.3.1.38
   acyl carrier protein + Acetyl-CoA ⇌ Acetyl-ACP + CoA  (cytosol)
   Genes: ERR1022312.contigs.RAST.CDS.4655 and ERR1022312.contigs.RAST.CDS.4651

8. Malonyl Coenzyme A-Acp Transacylase, EC 2.3.1.85
   acyl carrier protein + Malonyl-CoA ⇌ CoA + Malonyl-[acyl-carrier protein]  (cytosol)
   Genes: ERR1022312.contigs.RAST.CDS.4653

Subsystem: Fatty acid oxidation